A KEGG organism pathway
Organism: Fragilariopsis cylindrus (Eukaryotes > Protists > Stramenopiles > Diatoms)
Derived from the reference map by orthology, which does not show that the pathway is active here.
Only part of this genome's gene assignments is listed here.

## Reaction sequence 1 (genes listed for only part of it)
1. (6Z,9Z,12Z,15Z,18Z,21Z)-Tetracosahexaenoyl-CoA => (2E,6Z,9Z,12Z,15Z,18Z,21Z)-Tetracosaheptaenoyl-CoA. (6Z,9Z,12Z,15Z,18Z,21Z)-Tetracosahexaenoyl-CoA + Oxygen <=> (2E,6Z,9Z,12Z,15Z,18Z,21Z)-Tetracosaheptaenoyl-CoA + Hydrogen peroxide (R07934, EC 1.3.3.6). Catalysed by acyl-CoA oxidase: ACOX1 (FRACYDRAFT_210789).
2. (2E,6Z,9Z,12Z,15Z,18Z,21Z)-Tetracosaheptaenoyl-CoA => (3R,6Z,9Z,12Z,15Z,18Z,21Z)-3-Hydroxytetracosahexaenoyl-CoA. Reaction R07935.
3. (3R,6Z,9Z,12Z,15Z,18Z,21Z)-3-Hydroxytetracosahexaenoyl-CoA => (6Z,9Z,12Z,15Z,18Z,21Z)-3-Oxotetracosahexaenoyl-CoA. Reaction R07936.
4. (6Z,9Z,12Z,15Z,18Z,21Z)-3-Oxotetracosahexaenoyl-CoA => (4Z,7Z,10Z,13Z,16Z,19Z)-Docosahexaenoyl-CoA. (4Z,7Z,10Z,13Z,16Z,19Z)-Docosahexaenoyl-CoA + Acetyl-CoA <=> CoA + (6Z,9Z,12Z,15Z,18Z,21Z)-3-Oxotetracosahexaenoyl-CoA (R07937, EC 2.3.1.16). Catalysed by acetyl-CoA acyltransferase 1: FRACYDRAFT_207546.
5. New starting compound: (6Z,9Z,12Z,15Z,18Z)-Tetracosapentaenoyl-CoA => (2E,6Z,9Z,12Z,15Z,18Z)-Tetracosahexaenoyl-CoA. (6Z,9Z,12Z,15Z,18Z)-Tetracosapentaenoyl-CoA + Oxygen <=> (2E,6Z,9Z,12Z,15Z,18Z)-Tetracosahexaenoyl-CoA + Hydrogen peroxide (R07950, EC 1.3.3.6). Catalysed by acyl-CoA oxidase: ACOX1.
6. (2E,6Z,9Z,12Z,15Z,18Z)-Tetracosahexaenoyl-CoA => (3R,6Z,9Z,12Z,15Z,18Z)-3-Hydroxytetracosapentaenoyl-CoA. Reaction R07951.
7. (3R,6Z,9Z,12Z,15Z,18Z)-3-Hydroxytetracosapentaenoyl-CoA => (6Z,9Z,12Z,15Z,18Z)-3-Oxotetracosapentaenoyl-CoA. Reaction R07952.
8. (6Z,9Z,12Z,15Z,18Z)-3-Oxotetracosapentaenoyl-CoA => (4Z,7Z,10Z,13Z,16Z)-Docosapentaenoyl-CoA. (4Z,7Z,10Z,13Z,16Z)-Docosapentaenoyl-CoA + Acetyl-CoA <=> CoA + (6Z,9Z,12Z,15Z,18Z)-3-Oxotetracosapentaenoyl-CoA (R07953, EC 2.3.1.16). Catalysed by acetyl-CoA acyltransferase 1: FRACYDRAFT_207546.

## Other genes on the map
FRACYDRAFT_177742: polyunsaturated fatty acid elongase 1 [K10249; EC 2.3.1.199]

Name of this pathway: Biosynthesis of unsaturated fatty acids - Fragilariopsis cylindrus
KEGG pathway fcy01040
Class: Metabolism > Lipid metabolism
